Transport reactions in Rattus norvegicus (part 12 of 23)
Subsystem of Rat-GEM, a genome-scale metabolic model of Rattus norvegicus, version 2.1.0. It holds 4013 reactions and 532 genes.

1640. 13-Cis-Retinoic Acid Transport, Nuclear (MAR01688), EC 2.4.2.2
   13-cis-retinoate [cytosol] <-> 13-cis-retinoate [nucleus]
   Evidence: PMID 1503811

1641. transport of 3alpha,7alpha-dihydroxy-5beta-cholestanate (cytosol to mitochondria) (MAR01694), EC 2.3.1.176, 2.3.1.16
   3alpha,7alpha-dihydroxy-5beta-cholestanate [cytosol] <-> 3alpha,7alpha-dihydroxy-5beta-cholestanate [mitochondria]
   Genes: Acaa1a or Acaa1b or Hadhb or Myo5b or Acaa2
   Evidence: PMID 12543708

1642. Lipid, Flip-Flop Intracellular Transport (MAR00221), EC 4.1.1.34
   3alpha,7alpha-dihydroxy-5beta-cholestanate [mitochondria] <-> 3alpha,7alpha-dihydroxy-5beta-cholestanate [peroxisome]
   Evidence: PMID 12840657

1643. transport of 3alpha,7alpha-dihydroxy-5beta-cholestanate (cytosol to endoplasmic reticulum) (MAR01695)
   3alpha,7alpha-dihydroxy-5beta-cholestanate [cytosol] <-> 3alpha,7alpha-dihydroxy-5beta-cholestanate [endoplasmic reticulum]
   Evidence: PMID 12543708

1644. transport of 3alpha,7alpha-dihydroxy-5beta-cholestanate (cytosol to peroxisome) (MAR01696)
   3alpha,7alpha-dihydroxy-5beta-cholestanate [cytosol] + ATP [cytosol] + H2O [cytosol] -> 3alpha,7alpha-dihydroxy-5beta-cholestanate [peroxisome] + ADP [cytosol] + H+ [cytosol] + Pi [cytosol]
   Genes: Abcd3
   Evidence: PMID 17173541

1645. Fatty Acid Retinol Efflux (MAR01698)
   retinyl-ester [cytosol] -> retinyl-ester [extracellular]
   Evidence: PMID 1503811

1646. transport of 25(R)DHCA-CoA (cytosol to peroxisome) (MAR01701)
   25(R)DHCA-CoA [cytosol] <-> 25(R)DHCA-CoA [peroxisome]
   Evidence: PMID 12543708

1647. transport of 25(R)DHCA-CoA (endoplasmic reticulum to peroxisome) (MAR01702)
   25(R)DHCA-CoA [endoplasmic reticulum] + 2 ATP [endoplasmic reticulum] + 2 H2O [endoplasmic reticulum] -> 25(R)DHCA-CoA [peroxisome] + 2 ADP [endoplasmic reticulum] + 2 H+ [endoplasmic reticulum] + 2 Pi [endoplasmic reticulum]
   Evidence: PMID 12543708, 17034878

1648. Fatty Acid Retinol Efflux (9-Cis) (MAR01705)
   fatty acid 9-cis-retinol [cytosol] -> fatty acid 9-cis-retinol [extracellular]
   Evidence: PMID 1503811

1649. Ser/Thr Transport (from Golgi to Lysosome) (MAR01712)
   Protein-Linked Serine Or Threonine Residue (O-Glycosylation Site) [Golgi apparatus] <-> Protein-Linked Serine Or Threonine Residue (O-Glycosylation Site) [lysosome]
   Evidence: PMID 10811962, 11161786

1650. transport of chenodeoxycholoyl-CoA (cytosol to peroxisome) (MAR01717)
   chenodeoxycholoyl-CoA [cytosol] <-> chenodeoxycholoyl-CoA [peroxisome]
   Evidence: PMID 10884298, 6469982

1651. transport of chenodeoxycholoyl-CoA (cytosol to endoplasmic reticulum) (MAR01725)
   chenodeoxycholoyl-CoA [cytosol] <-> chenodeoxycholoyl-CoA [endoplasmic reticulum]
   Evidence: PMID 10884298, 6469982

1652. Bile Acid Intracellular Transport (MAR01733), EC 4.2.1.17
   taurochenodeoxycholate [extracellular] <-> taurochenodeoxycholate [cytosol]

1653. Bile Acid Intracellular Transport (MAR01734)
   taurochenodeoxycholate [peroxisome] <-> taurochenodeoxycholate [cytosol]

1654. transport of 5beta-cholestan-3alpha,7alpha,12alpha,24... (cytosol to mitochondria) (MAR01744)
   5beta-cholestan-3alpha,7alpha,12alpha,24(S)-tetrol [cytosol] -> 5beta-cholestan-3alpha,7alpha,12alpha,24(S)-tetrol [mitochondria]
   Evidence: PMID 12543708

1655. transport of 5beta-cholestan-3alpha,7alpha,24(S)-triol (cytosol to mitochondria) (MAR01745)
   5beta-cholestan-3alpha,7alpha,24(S)-triol [cytosol] -> 5beta-cholestan-3alpha,7alpha,24(S)-triol [mitochondria]
   Evidence: PMID 12543708

1656. transport of tetraHCA (cytosol to mitochondria) (MAR01752)
   tetraHCA [mitochondria] -> tetraHCA [cytosol]
   Evidence: PMID 12543708

1657. transport of 3,7,24THCA (cytosol to mitochondria) (MAR01753)
   3,7,24THCA [mitochondria] -> 3,7,24THCA [cytosol]
   Evidence: PMID 12543708

1658. transport of 25(R)TetraHCA-CoA (cytosol to peroxisome) (MAR01758)
   25(R)TetraHCA-CoA [cytosol] -> 25(R)TetraHCA-CoA [peroxisome]
   Evidence: PMID 12543708

1659. transport of 3,7,24THCA-CoA (cytosol to peroxisome) (MAR01759)
   3,7,24THCA-CoA [cytosol] -> 3,7,24THCA-CoA [peroxisome]
   Evidence: PMID 12543708

1660. transport of 27-hydroxycholesterol (cytosol to mitochondria) (MAR01764)
   26-hydroxycholesterol [cytosol] <-> 26-hydroxycholesterol [mitochondria]

1661. 27 Hydroxy Cholesterol Transport (MAR01824)
   26-hydroxycholesterol [endoplasmic reticulum] <-> 26-hydroxycholesterol [mitochondria]

1662. transport of 5beta-cholestane-3alpha,7alpha,12alpha,2... (cytosol to mitochondria) (MAR01772)
   5beta-cholestane-3alpha,7alpha,12alpha,26-tetrol [cytosol] <-> 5beta-cholestane-3alpha,7alpha,12alpha,26-tetrol [mitochondria]
   Evidence: PMID 12543708

1663. transport of 5beta-cholestane-3alpha,7alpha,26-triol (cytosol to mitochondria) (MAR01774)
   5beta-cholestane-3alpha,7alpha,26-triol [cytosol] -> 5beta-cholestane-3alpha,7alpha,26-triol [mitochondria]
   Evidence: PMID 12543708

1664. Thiamine Triphosphate Transport in via Anion Antiport (MAR01793)
   3 H2O [extracellular] + thiamin-PPP [cytosol] -> 3 H2O [cytosol] + thiamin-PPP [extracellular]
   Genes: Slc19a1
   Evidence: PMID 10542220, 14770311

1665. Fatty Acid Intracellular Transport (MAR01795)
   (5Z,8Z,11Z,14Z,17Z)-eicosapentaenoyl-CoA [cytosol] <-> (5Z,8Z,11Z,14Z,17Z)-eicosapentaenoyl-CoA [peroxisome]

1666. transport of 5beta-cholestan-3alpha,7alpha,1... (cytosol to endoplasmic reticulum) (MAR01809)
   5beta-cholestan-3alpha,7alpha,12alpha-triol [cytosol] <-> 5beta-cholestan-3alpha,7alpha,12alpha-triol [endoplasmic reticulum]

1667. Lipid, Flip-Flop Intracellular Transport (MAR01825)
   5beta-cholestane-3alpha,7alpha-diol [cytosol] <-> 5beta-cholestane-3alpha,7alpha-diol [endoplasmic reticulum]
   Evidence: PMID 12840657

1668. Lipid, Flip-Flop Intracellular Transport (MAR01826)
   7alpha,12alpha-dihydroxycholest-4-en-3-one [mitochondria] <-> 7alpha,12alpha-dihydroxycholest-4-en-3-one [endoplasmic reticulum]
   Evidence: PMID 12840657

1669. transport of 7alpha,12alpha-dihydroxycholest-4-en-3-one (cytosol to endoplasmic reticulum) (MAR01592)
   7alpha,12alpha-dihydroxycholest-4-en-3-one [endoplasmic reticulum] + ATP [endoplasmic reticulum] + H2O [endoplasmic reticulum] -> 7alpha,12alpha-dihydroxycholest-4-en-3-one [cytosol] + ADP [endoplasmic reticulum] + H+ [endoplasmic reticulum] + Pi [endoplasmic reticulum]
   Evidence: PMID 12543708

1670. transport of 7alpha,12alpha-dihydroxycholest-4-en-3-one (cytosol to endoplasmic reticulum) (MAR01593)
   7alpha,12alpha-dihydroxycholest-4-en-3-one [cytosol] <-> 7alpha,12alpha-dihydroxycholest-4-en-3-one [endoplasmic reticulum]
   Evidence: PMID 12543708

1671. Transport of 7Alpha, 12Alpha-Dihydroxycholest-4-En-3-One, Active Transport (MAR11386)
   7alpha,12alpha-dihydroxycholest-4-en-3-one [cytosol] + ATP [cytosol] + H2O [cytosol] -> 7alpha,12alpha-dihydroxycholest-4-en-3-one [extracellular] + ADP [cytosol] + H+ [cytosol] + Pi [cytosol]
   Genes: Abcb11 or Abcc3
   Evidence: PMID 19498215

1672. Cholesterol Ester Transporter (MAR01827)
   cholesterol-ester pool [extracellular] <-> cholesterol-ester pool [cytosol]
   Evidence: PMID 12840657

1673. Cholesterol Ester Transporter (MAR01828)
   Cholesterol Ester [extracellular] <-> Cholesterol Ester [cytosol]
   Evidence: PMID 12840657

1674. 24 Trihydroxy Cholesterol Transport (MAR01829), EC 6.2.1.7
   cholest-5-ene-3beta,7alpha,24(S)-triol [endoplasmic reticulum] <-> cholest-5-ene-3beta,7alpha,24(S)-triol [cytosol]

1675. 24 Trihydroxy Cholesterol Transport (MAR01849), EC 6.2.1.7
   cholest-5-ene-3beta,7alpha,24(S)-triol [cytosol] <-> cholest-5-ene-3beta,7alpha,24(S)-triol [extracellular]

1676. 25 Trihydroxy Cholesterol Transport (MAR01851), EC 6.2.1.7
   cholest-5-ene-3beta,7alpha,25-triol [endoplasmic reticulum] <-> cholest-5-ene-3beta,7alpha,25-triol [cytosol]

1677. 25 Trihydroxy Cholesterol Transport (MAR01856), EC 6.2.1.7
   cholest-5-ene-3beta,7alpha,25-triol [cytosol] <-> cholest-5-ene-3beta,7alpha,25-triol [extracellular]

1678. transport of chenodiol (cytosol to endoplasmic reticulum) (MAR01854)
   chenodiol [cytosol] <-> chenodiol [endoplasmic reticulum]
   Evidence: PMID 15975683

1679. transport of taurocholate (cytosol to extracellular) (MAR01855)
   Na+ [extracellular] + taurocholate [extracellular] -> Na+ [cytosol] + taurocholate [cytosol]
   Genes: Slc10a1
   Evidence: PMID 6469982

1680. 27 Trihydroxy Cholesterol Transport (MAR01858)
   cholest-5-ene-3beta,7alpha,27-triol [endoplasmic reticulum] <-> cholest-5-ene-3beta,7alpha,27-triol [cytosol]

1681. 27 Trihydroxy Cholesterol Transport (MAR01860)
   cholest-5-ene-3beta,7alpha,27-triol [cytosol] <-> cholest-5-ene-3beta,7alpha,27-triol [extracellular]

1682. transport of cholesterol-STAR (cytosol to mitochondria) (MAR01925)
   cholesterol-STAR [cytosol] <-> cholesterol-STAR [mitochondria]

1683. transport of isocaproic-aldehyde (cytosol to mitochondria) (MAR01930)
   isocaproic-aldehyde [mitochondria] -> isocaproic-aldehyde [cytosol]

1684. 4-Methylpentanal Transport, Endoplasmatic Reticulum (MAR00049)
   isocaproic-aldehyde [cytosol] <-> isocaproic-aldehyde [endoplasmic reticulum]
   Evidence: PMID 8428987

1685. transport of isocaproic-aldehyde (cytosol to extracellular) (MAR08100)
   isocaproic-aldehyde [cytosol] <-> isocaproic-aldehyde [extracellular]

1686. transport of pregnenolone (cytosol to mitochondria) (MAR01936)
   pregnenolone [cytosol] <-> pregnenolone [mitochondria]

1687. transport of pregnenolone (cytosol to endoplasmic reticulum) (MAR01937)
   pregnenolone [cytosol] <-> pregnenolone [endoplasmic reticulum]

1688. transport of 11-deoxycortisol (cytosol to mitochondria) (MAR01994)
   11-deoxycortisol [cytosol] -> 11-deoxycortisol [mitochondria]
   Evidence: PMID 15583024

1689. transport of cortisol (cytosol to mitochondria) (MAR01997)
   cortisol [cytosol] <-> cortisol [mitochondria]

1690. transport of cortisol (cytosol to endoplasmic reticulum) (MAR01998)
   cortisol [cytosol] <-> cortisol [endoplasmic reticulum]

1691. transport of 11-deoxycorticosterone (cytosol to mitochondria) (MAR02008)
   11-deoxycorticosterone [cytosol] -> 11-deoxycorticosterone [mitochondria]
   Evidence: PMID 15583024

1692. transport of aldosterone (cytosol to mitochondria) (MAR02012)
   aldosterone [mitochondria] -> aldosterone [cytosol]

1693. transport of aldosterone (cytosol to extracellular) (MAR02013)
   aldosterone [cytosol] <-> aldosterone [extracellular]

1694. transport of estrone (cytosol to endoplasmic reticulum) (MAR02039)
   estrone [cytosol] <-> estrone [endoplasmic reticulum]

1695. transport of estrone (cytosol to lysosome) (MAR02040)
   estrone [cytosol] <-> estrone [lysosome]

1696. transport of estrone-2,3-quinone (cytosol to mitochondria) (MAR02065)
   estrone-2,3-quinone [cytosol] <-> estrone-2,3-quinone [mitochondria]

1697. transport of estrone-2,3-quinone (cytosol to endoplasmic reticulum) (MAR02066)
   estrone-2,3-quinone [cytosol] <-> estrone-2,3-quinone [endoplasmic reticulum]

1698. transport of estrone-2,3-quinone (cytosol to peroxisome) (MAR02067)
   estrone-2,3-quinone [cytosol] <-> estrone-2,3-quinone [peroxisome]

1699. transport of estrone-3,4-quinone (cytosol to mitochondria) (MAR02080)
   estrone-3,4-quinone [cytosol] <-> estrone-3,4-quinone [mitochondria]

1700. transport of estrone-3,4-quinone (cytosol to endoplasmic reticulum) (MAR02081)
   estrone-3,4-quinone [cytosol] <-> estrone-3,4-quinone [endoplasmic reticulum]

1701. transport of estrone-3,4-quinone (cytosol to peroxisome) (MAR02082)
   estrone-3,4-quinone [cytosol] <-> estrone-3,4-quinone [peroxisome]

1702. transport of 4-hydroxy-17beta-estradiol (cytosol to lysosome) (MAR02087)
   4-hydroxy-17beta-estradiol [cytosol] <-> 4-hydroxy-17beta-estradiol [lysosome]

1703. transport of 17beta-estradiol-3,4-semiquinone (cytosol to lysosome) (MAR02090)
   17beta-estradiol-3,4-semiquinone [cytosol] <-> 17beta-estradiol-3,4-semiquinone [lysosome]

1704. transport of 17beta-estradiol-3,4-quinone (cytosol to endoplasmic reticulum) (MAR02092)
   17beta-estradiol-3,4-quinone [cytosol] <-> 17beta-estradiol-3,4-quinone [endoplasmic reticulum]

1705. transport of 17beta-estradiol-3,4-quinone (cytosol to peroxisome) (MAR02093)
   17beta-estradiol-3,4-quinone [cytosol] <-> 17beta-estradiol-3,4-quinone [peroxisome]

1706. transport of 17beta-estradiol-3,4-quinone (cytosol to mitochondria) (MAR02094)
   17beta-estradiol-3,4-quinone [cytosol] + H+ [inner mitochondria] -> 17beta-estradiol-3,4-quinone [mitochondria] + H+ [mitochondria]

1707. transport of 17beta-estradiol-2,3-semiquinone (cytosol to lysosome) (MAR02101)
   17beta-estradiol-2,3-semiquinone [cytosol] <-> 17beta-estradiol-2,3-semiquinone [lysosome]

1708. transport of 17beta-estradiol-2,3-quinone (cytosol to endoplasmic reticulum) (MAR02103)
   17beta-estradiol-2,3-quinone [cytosol] <-> 17beta-estradiol-2,3-quinone [endoplasmic reticulum]

1709. transport of 17beta-estradiol-2,3-quinone (cytosol to peroxisome) (MAR02104)
   17beta-estradiol-2,3-quinone [cytosol] <-> 17beta-estradiol-2,3-quinone [peroxisome]

1710. transport of 17beta-estradiol-2,3-quinone (cytosol to mitochondria) (MAR02105)
   17beta-estradiol-2,3-quinone [cytosol] <-> 17beta-estradiol-2,3-quinone [mitochondria]

1711. transport of acetone (mitochondria to cytosol) (MAR02222)
   acetone [mitochondria] <-> acetone [cytosol]

1712. transport of acetone (cytosol to extracellular) (MAR08364)
   acetone [extracellular] <-> acetone [cytosol]

1713. Transport Reaction (MAR02223)
   arachidonate [lysosome] -> arachidonate [endoplasmic reticulum]
   Evidence: PMID 11023036, 12739169, 12856180, 12883891, 1554704, 18021224, 4553030, 793184, 8725559, 8781017

1714. Transport Reaction (MAR02224)
   palmitate [lysosome] -> palmitate [endoplasmic reticulum]
   Evidence: PMID 11023036, 12739169, 12856180, 12883891, 1554704, 18021224, 4553030, 793184, 8725559, 8781017

1715. transport of stearidonic acid (lysosome to endoplasmic reticulum) (MAR02272)
   stearidonic acid [lysosome] -> stearidonic acid [endoplasmic reticulum]
   Genes: Slc27a5
   Evidence: PMID 11023036, 12739169, 12856180, 12883891, 1554704, 18021224, 4553030, 793184, 8725559, 8781017

1716. Vesicular Transport (MAR02273)
   linoleate [lysosome] -> linoleate [endoplasmic reticulum]
   Evidence: PMID 11023036, 12739169, 12856180, 12883891, 1554704, 18021224, 4553030, 793184, 8725559, 8781017

1717. Postulated Transport Reaction (MAR02274)
   lanosterol [endoplasmic reticulum] -> lanosterol [peroxisome]
   Evidence: PMID 11023036, 12739169, 12856180, 12883891, 1554704, 18021224, 4553030, 793184, 8725559, 8781017

1718. Postulated Transport Reaction (MAR02275)
   choloyl-CoA [endoplasmic reticulum] <-> choloyl-CoA [cytosol]
   Evidence: PMID 10884298, 6469982

1719. Postulated Transport Reaction (MAR02291)
   3alpha,7alpha-dihydroxy-5beta-cholest-24-enoyl-CoA [mitochondria] <-> 3alpha,7alpha-dihydroxy-5beta-cholest-24-enoyl-CoA [cytosol]
   Evidence: PMID 10884298, 6469982

1720. Vesicular Transport (MAR02316), EC 3.1.1.13
   gamma-linolenate [lysosome] -> gamma-linolenate [endoplasmic reticulum]
   Evidence: PMID 11023036, 12739169, 12856180, 12883891, 1554704, 18021224, 4553030, 793184, 8725559, 8781017

1721. Vesicular Transport (MAR02318), EC 3.1.1.13
   oleate [lysosome] -> oleate [endoplasmic reticulum]
   Evidence: PMID 11023036, 12739169, 12856180, 12883891, 1554704, 18021224, 4553030, 793184, 8725559, 8781017

1722. Vesicular Transport (MAR02320), EC 3.1.1.13
   palmitolate [lysosome] -> palmitolate [endoplasmic reticulum]
   Evidence: PMID 11023036, 12739169, 12856180, 12883891, 1554704, 18021224, 4553030, 793184, 8725559, 8781017

1723. Vesicular Transport (MAR02333)
   linolenate [lysosome] -> linolenate [endoplasmic reticulum]
   Evidence: PMID 11023036, 12739169, 12856180, 12883891, 1554704, 18021224, 4553030, 793184, 8725559, 8781017

1724. Vesicular Transport (MAR02335)
   dihomo-gamma-linolenate [lysosome] -> dihomo-gamma-linolenate [endoplasmic reticulum]
   Evidence: PMID 11023036, 12739169, 12856180, 12883891, 1554704, 18021224, 4553030, 793184, 8725559, 8781017

1725. transport of formaldehyde (cytosol to extracellular) (MAR02346)
   formaldehyde [extracellular] <-> formaldehyde [cytosol]

1726. transport of formaldehyde (cytosol to peroxisome) (MAR03867)
   formaldehyde [cytosol] <-> formaldehyde [peroxisome]

1727. transport of formaldehyde (cytosol to lysosome) (MAR08531)
   formaldehyde [cytosol] <-> formaldehyde [lysosome]

1728. transport of formaldehyde (cytosol to mitochondria) (MAR08532)
   formaldehyde [cytosol] <-> formaldehyde [mitochondria]

1729. Facilitated Diffusion (MAR02351), EC 4.2.1.1
   Pi [cytosol] -> Pi [extracellular]
   Genes: Xpr1
   Evidence: PMID 10938543, 11493685, 12713833, 12747791, 14640555, 17259996, 17504134, 17826101, 7011879, 7672338

1730. Active Transport (MAR02360), EC 3.4.19.9
   thioredoxin [cytosol] -> thioredoxin [mitochondria]
   Evidence: PMID 12930836, 16288981, 911815

1731. Postulated Transport Reaction (MAR02379), EC 2.3.1.86
   palmitoleoyl-CoA [cytosol] <-> palmitoleoyl-CoA [mitochondria]

1732. Utilized Transport (MAR02382), EC 1.8.1.9
   GSH [cytosol] -> GSH [extracellular]
   Evidence: PMID 15845416

1733. ATP-Binding Cassette (ABC) Tcdb:3.A.1.211.1 (MAR02385), EC 1.3.1.27
   ATP [cytosol] + H2O [cytosol] + Gm4-Pool [cytosol] -> ADP [cytosol] + H+ [cytosol] + Pi [cytosol] + Gm4-Pool [extracellular]
   Genes: Abca1
   Evidence: PMID 16858612

1734. transport of (6Z,9Z,12Z,15Z,18Z)-tetracosapentaenoyl-CoA (cytosol to peroxisome) (MAR02407)
   (6Z,9Z,12Z,15Z,18Z)-tetracosapentaenoyl-CoA [cytosol] <-> (6Z,9Z,12Z,15Z,18Z)-tetracosapentaenoyl-CoA [peroxisome]
   Genes: Abcd1

1735. transport of (4Z,7Z,10Z,13Z,16Z)-docosapentaenoyl-CoA (cytosol to peroxisome) (MAR02412)
   (4Z,7Z,10Z,13Z,16Z)-docosapentaenoyl-CoA [cytosol] <-> (4Z,7Z,10Z,13Z,16Z)-docosapentaenoyl-CoA [peroxisome]

1736. Utilized Transport (MAR02479)
   gamma-linolenoyl-CoA [cytosol] <-> gamma-linolenoyl-CoA [endoplasmic reticulum]
   Evidence: PMID 10049700, 10574970, 11389679, 11557028, 11564694, 12824232, 12930836, 14574404, 16288981, 911815

1737. Utilized Transport (MAR02481)
   dihomo-gamma-linolenoyl-CoA [cytosol] <-> dihomo-gamma-linolenoyl-CoA [endoplasmic reticulum]
   Evidence: PMID 10049700, 10574970, 11389679, 11557028, 11564694, 12824232, 12930836, 14574404, 16288981, 911815

1738. transport of (6Z,9Z,12Z,15Z,18Z,21Z)... (cytosol to peroxisome) (MAR02509)
   (6Z,9Z,12Z,15Z,18Z,21Z)-tetracosahexaenoyl-CoA [cytosol] <-> (6Z,9Z,12Z,15Z,18Z,21Z)-tetracosahexaenoyl-CoA [peroxisome]
   Genes: Abcd1

1739. transport of (4Z,7Z,10Z,13Z,16Z,19Z)-docosahexaenoyl-CoA (cytosol to peroxisome) (MAR02514)
   (4Z,7Z,10Z,13Z,16Z,19Z)-docosahexaenoyl-CoA [cytosol] <-> (4Z,7Z,10Z,13Z,16Z,19Z)-docosahexaenoyl-CoA [peroxisome]

1740. transport of 5-oxo-EPE (cytosol to peroxisome) (MAR02547)
   5-oxo-EPE [cytosol] <-> 5-oxo-EPE [peroxisome]

1741. transport of leukotriene B5 (cytosol to endoplasmic reticulum) (MAR02554)
   leukotriene B5 [cytosol] <-> leukotriene B5 [endoplasmic reticulum]

1742. transport of propanoyl-CoA (cytosol to peroxisome) (MAR03008)
   ATP [cytosol] + H2O [cytosol] + propanoyl-CoA [cytosol] -> ADP [cytosol] + H+ [cytosol] + Pi [cytosol] + propanoyl-CoA [peroxisome]
   Genes: Idh3g or Pdzd4 or Abcd1 or Bcap31
   Evidence: PMID 18619829

1743. transport of propanoyl-CoA (cytosol to peroxisome) (MAR05362)
   propanoyl-CoA [cytosol] <-> propanoyl-CoA [peroxisome]

1744. transport of (13Z)-eicosenoyl-CoA (cytosol to peroxisome) (MAR03017)
   (13Z)-eicosenoyl-CoA [cytosol] + ATP [cytosol] + H2O [cytosol] -> (13Z)-eicosenoyl-CoA [peroxisome] + ADP [cytosol] + H+ [cytosol] + Pi [cytosol]
   Genes: Idh3g or Pdzd4 or Abcd1 or Pnck or Bcap31
   Evidence: PMID 18619829

1745. transport of tricosanoyl-CoA (cytosol to peroxisome) (MAR03018)
   tricosanoyl-CoA [cytosol] <-> tricosanoyl-CoA [peroxisome]
   Genes: Abcd1

1746. transport of (15Z)-tetracosenoyl-CoA (cytosol to peroxisome) (MAR03020)
   (15Z)-tetracosenoyl-CoA [cytosol] -> (15Z)-tetracosenoyl-CoA [peroxisome]
   Genes: Abcd1

1747. transport of 12,15,18,21-tetracosatetraenoyl-CoA (cytosol to peroxisome) (MAR03021)
   12,15,18,21-tetracosatetraenoyl-CoA [cytosol] <-> 12,15,18,21-tetracosatetraenoyl-CoA [peroxisome]
   Genes: Abcd1

1748. transport of hexacosanoyl-CoA (cytosol to peroxisome) (MAR03022)
   hexacosanoyl-CoA [cytosol] <-> hexacosanoyl-CoA [peroxisome]
   Genes: Abcd1
   Evidence: PMID 18757502

1749. transport of hexacosenoyl-CoA (cytosol to peroxisome) (MAR03023)
   hexacosenoyl-CoA [cytosol] -> hexacosenoyl-CoA [peroxisome]
   Genes: Abcd1

1750. transport of (9Z,12Z,15Z,18Z,21Z)... (cytosol to peroxisome) (MAR03024)
   (9Z,12Z,15Z,18Z,21Z)-tetracosapentaenoyl-CoA [cytosol] <-> (9Z,12Z,15Z,18Z,21Z)-tetracosapentaenoyl-CoA [peroxisome]
   Genes: Abcd1

1751. transport of (9Z,12Z,15Z,18Z)-tetracosatetraenoyl-CoA (cytosol to peroxisome) (MAR03025)
   (9Z,12Z,15Z,18Z)-tetracosatetraenoyl-CoA [cytosol] <-> (9Z,12Z,15Z,18Z)-tetracosatetraenoyl-CoA [peroxisome]
   Genes: Abcd1

1752. transport of acetyl-CoA (cytosol to peroxisome) (MAR03106)
   acetyl-CoA [cytosol] <-> acetyl-CoA [peroxisome]

1753. transport of ADP and AMP (cytosol to peroxisome) (MAR03473)
   ADP [cytosol] + AMP [peroxisome] <-> ADP [peroxisome] + AMP [cytosol]
   Genes: Slc25a17
   Evidence: PMID 12445829, 16756494, 22185573

1754. transport of 4(R),8-dimethyl-nonanoyl-CoA (cytosol to peroxisome) (MAR03517), EC 1.5.1.10
   4(R),8-dimethyl-nonanoyl-CoA [cytosol] <-> 4(R),8-dimethyl-nonanoyl-CoA [peroxisome]
   Genes: Scp2
   Evidence: PMID 1703300

1755. transport of 2-methyl-3-oxopropanoate (cytosol to mitochondria) (MAR03762)
   2-methyl-3-oxopropanoate [cytosol] <-> 2-methyl-3-oxopropanoate [mitochondria]

1756. transport of methylmalonate (cytosol to mitochondria) (MAR03789)
   methylmalonate [cytosol] <-> methylmalonate [mitochondria]

1757. transport of L-glutamate 5-semialdehyde (cytosol to mitochondria) (MAR03818)
   L-glutamate 5-semialdehyde [cytosol] <-> L-glutamate 5-semialdehyde [mitochondria]

1758. transport of sarcosine (cytosol to peroxisome) (MAR03850)
   sarcosine [cytosol] <-> sarcosine [peroxisome]
   Genes: Pxmp2
   Evidence: PMID 19352492
   Note: PXMP2 forms a non-selective pore in the peroxisomal membrane; Pxmp2-/- mice keep part of this permeability (PMID:19352492)

1759. transport of D-lactate (cytosol to extracellular) (MAR03858)
   D-lactate [extracellular] + H+ [extracellular] -> D-lactate [cytosol] + H+ [cytosol]
   Genes: Slc16a8 or Slc16a6 or Slc16a7 or Slc16a3 or Slc16a1 or Slc16a4 or Slc16a5

1760. transport of D-lactate (cytosol to mitochondria) (MAR08513)
   D-lactate [cytosol] + H+ [cytosol] <-> D-lactate [mitochondria] + H+ [mitochondria]
   Genes: Slc16a1

1761. transport of H2O2 (cytosol to mitochondria) (MAR03946)
   H2O2 [cytosol] <-> H2O2 [mitochondria]
   Genes: Aqp8
   Evidence: PMID 22910329

1762. transport of H2O2 (cytosol to peroxisome) (MAR03947)
   H2O2 [cytosol] <-> H2O2 [peroxisome]
   Evidence: PMID 31129117, 31672544
   Note: No peroxiporin is known in the peroxisomal membrane and PXMP2 is not required; H2O2 crosses it without a known protein (PMID:31129117, human Flp-In T-REx 293 cells).

1763. transport of 6-phospho-D-gluconate (cytosol to endoplasmic reticulum) (MAR03953)
   6-phospho-D-gluconate [cytosol] <-> 6-phospho-D-gluconate [endoplasmic reticulum]

1764. transport of aminoacetone (cytosol to mitochondria) (MAR03954)
   aminoacetone [mitochondria] -> aminoacetone [cytosol]

1765. Assumed Passive Diffusion into Extracellular Space (MAR11955)
   aminoacetone [extracellular] <-> aminoacetone [cytosol]

1766. transport of O2- (cytosol to extracellular) (MAR03959)
   O2- [cytosol] <-> O2- [extracellular]

1767. ATP phosphohydrolase (MAR03964)
   ATP + H2O -> ADP + H+ + Pi  (cytosol)

1768. transport of chitobiose (extracellular to lysosome) (MAR03987)
   chitobiose [extracellular] -> chitobiose [lysosome]
   Evidence: PMID 17267599

1769. transport of pyridoxal (cytosol to extracellular) (MAR04062)
   pyridoxal [cytosol] <-> pyridoxal [extracellular]
   Evidence: PMID 14977409, 4469603

1770. transport of pyridoxal-phosphate (cytosol to extracellular) (MAR04063)
   pyridoxal-phosphate [cytosol] <-> pyridoxal-phosphate [extracellular]
   Evidence: PMID 14977409

1771. transport of xanthurenate (cytosol to extracellular) (MAR04249)
   xanthurenate [cytosol] <-> xanthurenate [extracellular]
   Evidence: PMID 18124509, 6027578

1772. transport of nicotinamide D-ribonucleotide (cytosol to mitochondria) (MAR04266)
   nicotinamide D-ribonucleotide [cytosol] <-> nicotinamide D-ribonucleotide [mitochondria]

1773. NADPH:NAD+ oxidoreductase (MAR04271), EC 1.6.1.1, 7.1.1.1
   H+ [inner mitochondria] + NADH [mitochondria] + NADP+ [mitochondria] -> H+ [mitochondria] + NAD+ [mitochondria] + NADPH [mitochondria]
   Genes: Nnt
   Evidence: PMID 10216162, 12223207

1774. transport of deamido-NAD (cytosol to nucleus) (MAR04274)
   deamido-NAD [cytosol] <-> deamido-NAD [nucleus]

1775. transport of NH3 (cytosol to nucleus) (MAR04277)
   NH3 [cytosol] <-> NH3 [nucleus]

1776. transport of D-glucitol (cytosol to extracellular) (MAR04312)
   D-glucitol [cytosol] <-> D-glucitol [extracellular]
   Genes: Arcn1 or Cope or Copg2 or Copg1

1777. transport of D-glucitol (cytosol to Golgi apparatus) (MAR04313)
   D-glucitol [cytosol] <-> D-glucitol [Golgi apparatus]
   Genes: Arcn1 or Cope or Copg2 or Copg1

1778. transport of D-glucitol (cytosol to lysosome) (MAR04314)
   D-glucitol [cytosol] <-> D-glucitol [lysosome]
   Genes: Arcn1 or Cope or Copg2 or Copg1

1779. transport of methylimidazoleacetic acid (cytosol to extracellular) (MAR04432)
   methylimidazoleacetic acid [cytosol] <-> methylimidazoleacetic acid [extracellular]

1780. transport of hydroxypyruvate (cytosol to peroxisome) (MAR04469)
   hydroxypyruvate [cytosol] <-> hydroxypyruvate [peroxisome]
   Genes: Pxmp2
   Evidence: PMID 19352492
   Note: PXMP2 forms a non-selective pore in the peroxisomal membrane; Pxmp2-/- mice keep part of this permeability (PMID:19352492)

1781. transport of CMP-N-acetylneuraminate (cytosol to nucleus) (MAR04535)
   CMP-N-acetylneuraminate [cytosol] <-> CMP-N-acetylneuraminate [nucleus]

1782. transport of 4alpha-hydroxytetrahydrobiopterin (cytosol to nucleus) (MAR04538)
   4alpha-hydroxytetrahydrobiopterin [cytosol] <-> 4alpha-hydroxytetrahydrobiopterin [nucleus]

1783. Transport of Acetylcarnitine from Peroxisomes to Cytosol (MAR04645)
   O-acetylcarnitine [peroxisome] <-> O-acetylcarnitine [cytosol]
   Genes: Slc25a20
   Evidence: PMID 10486279, 11257506

1784. O-Acetylcarnintine Transport into Mitochondria via Diffusion (MAR00060), EC 3.1.3.2
   O-acetylcarnitine [cytosol] <-> O-acetylcarnitine [mitochondria]
   Genes: Slc25a20
   Evidence: PMID 14598172, 977593

1785. Transport of O-Acetylcarnitine (MAR09912)
   Na+ [cytosol] + O-acetylcarnitine [cytosol] <-> Na+ [extracellular] + O-acetylcarnitine [extracellular]
   Genes: Slc22a5

1786. Transport of Acetyl Carnitine (MAR11250)
   O-acetylcarnitine [extracellular] <-> O-acetylcarnitine [cytosol]

1787. transport of phenylacetaldehyde (cytosol to mitochondria) (MAR04684)
   H+ [inner mitochondria] + phenylacetaldehyde [cytosol] -> H+ [mitochondria] + phenylacetaldehyde [mitochondria]

1788. Intracellular Transport of Pacald (MAR11296)
   phenylacetaldehyde [cytosol] <-> phenylacetaldehyde [mitochondria]

1789. transport of pantetheine (cytosol to mitochondria) (MAR04720)
   pantetheine [cytosol] <-> pantetheine [mitochondria]

1790. transport of N-pantothenoylcysteine (cytosol to mitochondria) (MAR04729)
   N-pantothenoylcysteine [cytosol] <-> N-pantothenoylcysteine [mitochondria]

1791. transport of protoporphyrinogen IX (cytosol to mitochondria) (MAR04754)
   protoporphyrinogen IX [cytosol] -> protoporphyrinogen IX [mitochondria]

1792. transport of protoporphyrin (cytosol to mitochondria) (MAR04756)
   protoporphyrin [cytosol] <-> protoporphyrin [mitochondria]

1793. transport of heme (cytosol to mitochondria) (MAR04760)
   heme [cytosol] <-> heme [mitochondria]
   Evidence: PMID 17785948

1794. Transport of Dimethylnonanoylcarnitine from Peroxisomes to Cytosol (MAR04782)
   4,8-dimethylnonanoylcarnitine [peroxisome] <-> 4,8-dimethylnonanoylcarnitine [cytosol]
   Genes: Slc25a20
   Evidence: PMID 11001805, 10486279, 11257506

1795. Transport of Docosapentenoylcoa into Peroxisomes (MAR04793)
   (4Z,7Z,10Z,13Z,16Z)-docosapentaenoyl-CoA [cytosol] + ATP [cytosol] + H2O [cytosol] -> (4Z,7Z,10Z,13Z,16Z)-docosapentaenoyl-CoA [peroxisome] + ADP [cytosol] + H+ [cytosol] + Pi [cytosol]
   Genes: Abcd1 and Abcd2
   Evidence: PMID 18854420

1796. Transport of 13-Docosenoylcoa into Peroxisomes (MAR04803)
   ATP [cytosol] + H2O [cytosol] + 13-docosenoyl-CoA [cytosol] -> ADP [cytosol] + H+ [cytosol] + Pi [cytosol] + 13-docosenoyl-CoA [peroxisome]
   Genes: Abcd1 and Abcd2
   Evidence: PMID 18854420

1797. Transport of Behenoylcoa into Peroxisomes (MAR04811)
   ATP [cytosol] + docosanoyl-CoA [cytosol] + H2O [cytosol] -> ADP [cytosol] + docosanoyl-CoA [peroxisome] + H+ [cytosol] + Pi [cytosol]
   Genes: Abcd1 and Abcd2
   Evidence: PMID 18854420

1798. transport of AMP and ATP (cytosol to endoplasmic reticulum) (MAR04846)
   AMP [cytosol] + ATP [endoplasmic reticulum] <-> AMP [endoplasmic reticulum] + ATP [cytosol]
   Evidence: PMID 14598172, 18406340, 9759482

1799. transport of adenine (cytosol to extracellular) (MAR04847)
   adenine [cytosol] <-> adenine [extracellular]
   Genes: Slc29a2
   Evidence: PMID 12838422, 168203, 3728675, 8438778, 12006583, 14747464, 16595656, 17187757, 17279066, 6778226, 7479738, 7419607, 1260500

1800. transport of dUMP (cytosol to mitochondria) (MAR04850)
   dUMP [mitochondria] -> dUMP [cytosol]
   Evidence: PMID 12657464, 14519855, 16194150

1801. transport of dUMP (cytosol to nucleus) (MAR07859)
   dUMP [cytosol] <-> dUMP [nucleus]

1802. MAR20151
   CTP [cytosol] + dUMP [mitochondria] <-> CTP [mitochondria] + dUMP [cytosol]
   Genes: Slc25a36
   Evidence: PMID 25320081

1803. MAR20132
   CDP [mitochondria] + CTP [cytosol] <-> CDP [cytosol] + CTP [mitochondria]
   Genes: Slc25a36
   Evidence: PMID 25320081

1804. MAR20152
   CDP [cytosol] + UTP [mitochondria] <-> CDP [mitochondria] + UTP [cytosol]
   Genes: Slc25a33
   Evidence: PMID 25320081

1805. transport of UTP (cytosol to extracellular) (MAR04947)
   UTP [cytosol] <-> UTP [extracellular]
   Evidence: PMID 179827, 9305892

1806. transport of UTP (cytosol to nucleus) (MAR07796)
   UTP [cytosol] <-> UTP [nucleus]

1807. MAR20146
   CTP [cytosol] + UTP [mitochondria] <-> CTP [mitochondria] + UTP [cytosol]
   Genes: Slc25a36 or Slc25a33
   Evidence: PMID 25320081

1808. MAR20133
   CMP [mitochondria] + CTP [cytosol] <-> CMP [cytosol] + CTP [mitochondria]
   Genes: Slc25a36
   Evidence: PMID 25320081

1809. MAR20134
   CTP [cytosol] + dCTP [mitochondria] <-> CTP [mitochondria] + dCTP [cytosol]
   Genes: Slc25a36
   Evidence: PMID 25320081

1810. MAR20135
   CTP [cytosol] + dCDP [mitochondria] <-> CTP [mitochondria] + dCDP [cytosol]
   Genes: Slc25a36
   Evidence: PMID 25320081

1811. MAR20136
   CTP [cytosol] + dCMP [mitochondria] <-> CTP [mitochondria] + dCMP [cytosol]
   Genes: Slc25a36
   Evidence: PMID 25320081

1812. MAR20137
   CTP [cytosol] + GTP [mitochondria] <-> CTP [mitochondria] + GTP [cytosol]
   Genes: Slc25a36
   Evidence: PMID 25320081

1813. MAR20138
   CTP [cytosol] + GDP [mitochondria] <-> CTP [mitochondria] + GDP [cytosol]
   Genes: Slc25a36
   Evidence: PMID 25320081

1814. MAR20139
   CTP [cytosol] + GMP [mitochondria] <-> CTP [mitochondria] + GMP [cytosol]
   Genes: Slc25a36
   Evidence: PMID 25320081

1815. MAR20140
   CTP [cytosol] + dGTP [mitochondria] <-> CTP [mitochondria] + dGTP [cytosol]
   Genes: Slc25a36
   Evidence: PMID 25320081

1816. MAR20141
   CTP [cytosol] + dGDP [mitochondria] <-> CTP [mitochondria] + dGDP [cytosol]
   Genes: Slc25a36
   Evidence: PMID 25320081

1817. MAR20142
   CTP [cytosol] + dGMP [mitochondria] <-> CTP [mitochondria] + dGMP [cytosol]
   Genes: Slc25a36
   Evidence: PMID 25320081

1818. MAR20143
   CTP [cytosol] + ITP [mitochondria] <-> CTP [mitochondria] + ITP [cytosol]
   Genes: Slc25a36
   Evidence: PMID 25320081

1819. MAR20144
   CTP [cytosol] + IDP [mitochondria] <-> CTP [mitochondria] + IDP [cytosol]
   Genes: Slc25a36
   Evidence: PMID 25320081

1820. MAR20145
   CTP [cytosol] + IMP [mitochondria] <-> CTP [mitochondria] + IMP [cytosol]
   Genes: Slc25a36
   Evidence: PMID 25320081

1821. MAR20147
   CTP [cytosol] + UDP [mitochondria] <-> CTP [mitochondria] + UDP [cytosol]
   Genes: Slc25a36
   Evidence: PMID 25320081

1822. MAR20148
   CTP [cytosol] + UMP [mitochondria] <-> CTP [mitochondria] + UMP [cytosol]
   Genes: Slc25a36
   Evidence: PMID 25320081

1823. MAR20149
   CTP [cytosol] + dUTP [mitochondria] <-> CTP [mitochondria] + dUTP [cytosol]
   Genes: Slc25a36
   Evidence: PMID 25320081

1824. MAR20150
   CTP [cytosol] + dUDP [mitochondria] <-> CTP [mitochondria] + dUDP [cytosol]
   Genes: Slc25a36
   Evidence: PMID 25320081

1825. MAR20164
   CTP [cytosol] <-> CTP [mitochondria]
   Genes: Slc25a36 or Slc25a33
   Evidence: PMID 25320081

1826. transport of dUDP (cytosol to nucleus) (MAR07858)
   dUDP [cytosol] <-> dUDP [nucleus]

1827. MAR20163
   dUTP [cytosol] + UTP [mitochondria] <-> dUTP [mitochondria] + UTP [cytosol]
   Genes: Slc25a33
   Evidence: PMID 25320081

1828. MAR20153
   dCTP [cytosol] + UTP [mitochondria] <-> dCTP [mitochondria] + UTP [cytosol]
   Genes: Slc25a33
   Evidence: PMID 25320081

1829. MAR20154
   dCDP [cytosol] + UTP [mitochondria] <-> dCDP [mitochondria] + UTP [cytosol]
   Genes: Slc25a33
   Evidence: PMID 25320081

1830. MAR20155
   GTP [cytosol] + UTP [mitochondria] <-> GTP [mitochondria] + UTP [cytosol]
   Genes: Slc25a33
   Evidence: PMID 25320081

1831. MAR20156
   GDP [cytosol] + UTP [mitochondria] <-> GDP [mitochondria] + UTP [cytosol]
   Genes: Slc25a33
   Evidence: PMID 25320081

1832. MAR20157
   dGTP [cytosol] + UTP [mitochondria] <-> dGTP [mitochondria] + UTP [cytosol]
   Genes: Slc25a33
   Evidence: PMID 25320081

1833. MAR20158
   dGDP [cytosol] + UTP [mitochondria] <-> dGDP [mitochondria] + UTP [cytosol]
   Genes: Slc25a33
   Evidence: PMID 25320081

1834. MAR20159
   ITP [cytosol] + UTP [mitochondria] <-> ITP [mitochondria] + UTP [cytosol]
   Genes: Slc25a33
   Evidence: PMID 25320081

1835. transport of ITP (cytosol to mitochondria) (MAR07897)
   ITP [cytosol] <-> ITP [mitochondria]

1836. MAR20160
   dTTP [cytosol] + UTP [mitochondria] <-> dTTP [mitochondria] + UTP [cytosol]
   Genes: Slc25a33
   Evidence: PMID 25320081

1837. Transport of dTTP into Mitochondria (MAR08301)
   dTTP [cytosol] <-> dTTP [mitochondria]
   Genes: Slc25a33
   Evidence: PMID 25320081

1838. MAR20161
   dTDP [cytosol] + UTP [mitochondria] <-> dTDP [mitochondria] + UTP [cytosol]
   Genes: Slc25a33
   Evidence: PMID 25320081

1839. MAR20162
   UDP [cytosol] + UTP [mitochondria] <-> UDP [mitochondria] + UTP [cytosol]
   Genes: Slc25a33
   Evidence: PMID 25320081

1840. MAR20166
   UTP [cytosol] <-> UTP [mitochondria]
   Genes: Slc25a36 or Slc25a33
   Evidence: PMID 25320081

1841. transport of UMP (cytosol to Golgi apparatus) (MAR00917)
   UMP [cytosol] -> UMP [Golgi apparatus]

1842. transport of UDP-galactose and UMP (cytosol to Golgi apparatus) (MAR00918)
   UDP-galactose [cytosol] + UMP [Golgi apparatus] <-> UDP-galactose [Golgi apparatus] + UMP [cytosol]
   Genes: Slc35b4

1843. transport of UDP-xylose and UMP (cytosol to Golgi apparatus) (MAR04125)
   UDP-xylose [cytosol] + UMP [Golgi apparatus] <-> UDP-xylose [Golgi apparatus] + UMP [cytosol]

1844. transport of UDP-xylose and UMP (cytosol to endoplasmic reticulum) (MAR04126)
   UDP-xylose [endoplasmic reticulum] + UMP [cytosol] -> UDP-xylose [cytosol] + UMP [endoplasmic reticulum]
   Evidence: PMID 9759482

1845. transport of UDP-glucose and UMP (cytosol to endoplasmic reticulum) (MAR04879)
   UDP-glucose [cytosol] + UMP [endoplasmic reticulum] <-> UDP-glucose [endoplasmic reticulum] + UMP [cytosol]
   Evidence: PMID 9759482

1846. transport of UDP-glucose (cytosol to endoplasmic reticulum) (MAR04878)
   UDP-glucose [cytosol] <-> UDP-glucose [endoplasmic reticulum]
   Evidence: PMID 7050120

1847. transport of UDP-glucuronate and UMP (cytosol to endoplasmic reticulum) (MAR04880)
   UDP-glucuronate [cytosol] + UMP [endoplasmic reticulum] <-> UDP-glucuronate [endoplasmic reticulum] + UMP [cytosol]
   Genes: Slc35d1
   Evidence: PMID 9759482

1848. transport of UDP-glucuronate (cytosol to endoplasmic reticulum) (MAR04123)
   UDP-glucuronate [cytosol] <-> UDP-glucuronate [endoplasmic reticulum]
   Evidence: PMID 16611737, 18307097

1849. transport of UDP-glucuronate and UMP (cytosol to Golgi apparatus) (MAR07204)
   UDP-glucuronate [cytosol] + UMP [Golgi apparatus] <-> UDP-glucuronate [Golgi apparatus] + UMP [cytosol]

1850. transport of UDP-N-acetyl-D-galactosamine and UMP (cytosol to Golgi apparatus) (MAR07433)
   UDP-N-acetyl-D-galactosamine [cytosol] + UMP [Golgi apparatus] <-> UDP-N-acetyl-D-galactosamine [Golgi apparatus] + UMP [cytosol]
   Genes: Slc35a2

1851. transport of UDP-N-acetylglucosamine and UMP (cytosol to Golgi apparatus) (MAR07434)
   UDP-N-acetylglucosamine [cytosol] + UMP [Golgi apparatus] <-> UDP-N-acetylglucosamine [Golgi apparatus] + UMP [cytosol]
   Genes: Slc35d2